CTP biosynthesis via de novo pathway in Streptomyces malaysiense

Class: Pyrimidine metabolism. Proteins placed by automatic annotation (unreviewed entries).

Sub-pathway: UDP from UMP (UMPK route)
Step 1 of 1: UMP kinase (EC 2.7.4.22). Genes: pyrH (VT52_003215, A0A1J4Q7C4)
  UMP + ATP = UDP + ADP [RHEA:24400]

Sub-pathway: CTP from UDP
Step 2 of 2: CTP synthase (glutamine hydrolyzing) (EC 6.3.4.2). Genes: pyrG (VT52_022530, A0A1J4PXC7)
  UTP + L-glutamine + ATP + H2O = CTP + L-glutamate + ADP + phosphate + 2 H(+) [RHEA:26426]
  UTP + NH4(+) + ATP = CTP + ADP + phosphate + 2 H(+) [RHEA:16597]
  L-glutamine + H2O = L-glutamate + NH4(+) [RHEA:15889]
